Organism: Algoriphagus boseongensis. Proteins placed by automatic annotation (unreviewed entries).

Member: galactokinase (EC 2.7.1.6). Genes: galK (DFQ04_3011, A0A4R6T476)
  alpha-D-galactose + ATP = alpha-D-galactose 1-phosphate + ADP + H(+) [RHEA:13553]
Member: UDP-glucose 4-epimerase (EC 5.1.3.2). Genes: DFQ04_0998 (A0A4R6T8Y6)
  UDP-alpha-D-glucose = UDP-alpha-D-galactose [RHEA:22168]

Pathway: galactose metabolism (carbohydrate metabolism) in Algoriphagus boseongensis.
